EMBL GEMs Mycobacterium asiaticum DSM 44297: Histidine metabolism
Organism: Mycobacterium asiaticum DSM 44297
10 reactions and 13 genes.
The model file names no subsystems; reactions are grouped by the subsystem or pathway that their identifiers have in BiGG, VMH, KEGG or MetaCyc, so a group may be only a fragment of its pathway.

1. Phosphoribosylpyrophosphate synthetase, EC 2.7.6.1
   ATP + Alpha-D-Ribose 5-phosphate ⇌ AMP + H+ + 5-Phospho-alpha-D-ribose 1-diphosphate  (cytosol)
   Genes: BST16_RS25745

2. ATP phosphoribosyltransferase, EC 2.4.2.17
   ATP + 5-Phospho-alpha-D-ribose 1-diphosphate → Diphosphate + 1-(5-Phosphoribosyl)-ATP  (cytosol)
   Genes: hisG

3. Phosphoribosyl-ATP pyrophosphatase, EC 3.6.1.31
   H2O + 1-(5-Phosphoribosyl)-ATP → H+ + Diphosphate + 1-(5-Phosphoribosyl)-AMP  (cytosol)
   Genes: BST16_RS24600

4. Phosphoribosyl-AMP cyclohydrolase, EC 3.5.4.19
   H2O + 1-(5-Phosphoribosyl)-AMP → 1-(5-Phosphoribosyl)-5-[(5-phosphoribosylamino)methylideneamino]imidazole-4-carboxamide  (cytosol)
   Genes: hisI

5. 1-(5-phosphoribosyl)-5-[(5-phosphoribosylamino)methylideneamino)imidazole-4-carboxamide isomerase, EC 5.3.1.16
   1-(5-Phosphoribosyl)-5-[(5-phosphoribosylamino)methylideneamino]imidazole-4-carboxamide ⇌ 5-[(5-phospho-1-deoxyribulos-1-ylamino)methylideneamino]-1-(5-phosphoribosyl)imidazole-4-carboxamide  (cytosol)
   Genes: priA

6. Imidazole-glycerol-3-phosphate synthase, EC 4.1.3.-
   L-Glutamine + 5-[(5-phospho-1-deoxyribulos-1-ylamino)methylideneamino]-1-(5-phosphoribosyl)imidazole-4-carboxamide → 5-Amino-1-(5-Phospho-D-ribosyl)imidazole-4-carboxamide + D-erythro-1-(Imidazol-4-yl)glycerol 3-phosphate + L-Glutamate + H+  (cytosol)
   Genes: WP_036355922.1

7. Imidazoleglycerol-phosphate dehydratase, EC 4.2.1.19
   D-erythro-1-(Imidazol-4-yl)glycerol 3-phosphate → H2O + 3-(Imidazol-4-yl)-2-oxopropyl phosphate  (cytosol)
   Genes: hisB

8. Histidinol-phosphate transaminase, EC 2.6.1.9
   L-Glutamate + 3-(Imidazol-4-yl)-2-oxopropyl phosphate → 2-Oxoglutarate + L-Histidinol phosphate  (cytosol)
   Genes: BST16_RS01845 or BST16_RS03895 or WP_099051095.1

9. Histidinol-phosphatase, EC 3.1.3.15
   H2O + L-Histidinol phosphate → L-Histidinol + Phosphate  (cytosol)
   Genes: BST16_RS04685 or BST16_RS26165

10. Histidinol dehydrogenase, EC 1.1.1.23
   H2O + L-Histidinol + 2 NAD+ → 3 H+ + L-Histidine + 2 NADH  (cytosol)
   Genes: hisD

Genes: hisG, hisD, BST16_RS04685, BST16_RS26165, BST16_RS01845, BST16_RS03895, WP_099051095.1, WP_036355922.1, hisB, hisI, BST16_RS24600, priA, BST16_RS25745